GMP biosynthesis in Streptomyces caeruleatus

Class: Purine metabolism. Proteins placed by automatic annotation (unreviewed entries).

Sub-pathway: GMP from XMP (L-Gln route)
Step 1 of 1: GMP synthase (glutamine-hydrolyzing) (EC 6.3.5.2). Genes: guaA (AQJ67_26585, A0A101TUW6)
  XMP + L-glutamine + ATP + H2O = GMP + L-glutamate + AMP + diphosphate + 2 H(+) [RHEA:11680]
